Gut microbiome atlas model msp_0723: Reactions with no subsystem (part 1 of 2)
Organism: unclassified Clostridiales 5 (metagenomic species pangenome msp_0723)
408 reactions.

1. CoA:NAD+ oxidoreductase (rxn00067), EC 1.8.1.14
   NADH + H+ + CoA-disulfide => NAD + 2 CoA  (cytosol)

2. Triphosphate phosphohydrolase (rxn00106), EC 3.6.1.25, 3.6.1.1
   Phosphate + PPi => H2O + Triphosphate  (cytosol)

3. adenylate kinase (Inorganic triphosphate) (rxn10052), EC 2.7.4.3
   AMP + H+ + Triphosphate <=> ADP + PPi  (cytosol)

4. Adenosine 3',5'-bisphosphate 3'(2')-phosphohydrolase (rxn00137), EC 3.1.3.7
   H2O + Adenosine 3-5-bisphosphate => Phosphate + AMP + H+  (cytosol)

5. S-Adenosyl-L-homocysteine aminohydrolase (rxn00142), EC 3.5.4.28
   NH3 + S-Inosyl-L-homocysteine => H2O + S-Adenosyl-homocysteine + H+  (cytosol)

6. S-adenosyl-L-methionine:cobalt-factor-II C20-methyltransferase (rxn04046), EC 2.1.1.151
   S-Adenosyl-L-methionine + Cobalt-precorrin 2 <=> S-Adenosyl-homocysteine + H+ + Cobalt-precorrin 3  (cytosol)

7. uroporphyrinogen methyltransferase (rxn09557), EC 2.1.1.107
   2 S-Adenosyl-L-methionine + UroporphyrinogenIII <=> 2 S-Adenosyl-homocysteine + 4 H+ + Sirohydrochlorin  (cytosol)

8. sirohydrochlorin ferrochelatase (rxn12221)
   Fe2+ + Sirohydrochlorin <=> 2 H+ + Siroheme  (cytosol)

9. Biomass_Bacteria
   54.613 H2O + 59.98 ATP + 0.001787 NAD + 4.5e-05 NADH + 0.000335 NADPH + 0.000112 NADP + 0.000168 CoA + 0.01128 NH3 + 0.000223 FAD + 0.000223 Pyridoxal phosphate + 0.000223 S-Adenosyl-L-methionine + 0.000279 Acetyl-CoA + 0.2557 L-Glutamate + 0.000223 Heme + 0.003008 Mn2+ + 0.5953 Glycine + 0.003008 Zn2+ + 0.4991 L-Alanine + 0.2091 GTP + 0.3334 L-Lysine + 0.2342 L-Aspartate + 0.000223 GSH + 0.00376 Sulfate + 0.2874 L-Arginine + 0.1298 CTP + 0.2557 L-Glutamine + 0.2097 L-Serine + 0.000223 TPP + 0.003008 Cu2+ + 0.1493 L-Methionine + 0.1401 UTP + 0.004512 Ca2+ + 0.05523 L-Tryptophan + 0.18 L-Phenylalanine + 0.134 L-Tyrosine + 3.1e-05 Malonyl-CoA + 9.8e-05 Succinyl-CoA + 0.08899 L-Cysteine + 0.000223 Tetrahydrofolate + 0.004512 Cl- + 0.4378 L-Leucine + 0.02481 dATP + 0.03327 Putrescine + 0.0921 L-Histidine + 0.000223 5-10-Methylenetetrahydrofolate + 0.2148 L-Proline + 0.2342 L-Asparagine + 0.003008 Co2+ + 0.4119 L-Valine + 0.2465 L-Threonine + 0.000223 10-Formyltetrahydrofolate + 0.000223 Chorismate + 0.000223 Riboflavin + 0.02561 dGTP + 0.007519 Mg + 0.006744 Spermidine + 0.2823 L-Isoleucine + 0.000223 5-Methyltetrahydrofolate + 0.02561 dCTP + 0.02481 TTP + 0.000223 Siroheme + 5.5e-05 Bactoprenyl diphosphate + 0.006767 Fe2+ + 0.006767 fe3 + 0.001345 two linked disacharide tripeptide murein units (uncrosslinked, middle of chain) + 0.000605 two disacharide linked murein units, tripeptide crosslinked tetrapeptide (A2pm->D-ala) (middle of chain) + 0.005381 two linked disacharide tetrapeptide murein units (uncrosslinked, middle of chain) + 0.005448 two disacharide linked murein units, tetrapeptide corsslinked tetrapeptide (A2pm->D-ala) (middle of chain) + 0.000673 three disacharide linked murein units (tetrapeptide crosslinked tetrapeptide (A2pm->D-ala) & tetrapeptide corsslinked tetrapeptide (A2pm->D-ala)) (middle of chain) => 59.81 ADP + 58.8062 Phosphate + 0.7498 PPi + 59.81 H+ + Biomass  (cytosol)

10. Acetamide amidohydrolase (rxn00231), EC 3.5.1.4
   H2O + Acetamide => NH3 + Acetate  (cytosol)

11. O-Acetylhomoserine succinate-lyase (adding cysteine) (rxn03382), EC 2.5.1.48
   Selenocysteine + O-Acetylhomoserine <=> Acetate + H+ + Selenocystathionine  (cytosol)

12. Selenocystathionine Lysteine-lyase (deaminating) (rxn03374), EC 4.4.1.1
   H2O + Selenocystathionine <=> NH3 + 2-Oxobutyrate + Selenocysteine  (cytosol)

13. (S)-2-Aceto-2-hydroxybutanoate pyruvate-lyase (carboxylating) (rxn03194), EC 2.2.1.6
   2-Oxobutyrate + 2-Hydroxyethyl-ThPP => TPP + 2-Aceto-2-hydroxybutanoate  (cytosol)

14. 2-Acetolactate pyruvate-lyase (carboxylating) (rxn02185), EC 2.2.1.6
   TPP + ALCTT <=> Pyruvate + 2-Hydroxyethyl-ThPP  (cytosol)

15. Cystathionine L-homocysteine-lyase (deaminating) (rxn00950), EC 4.4.1.8
   H2O + Cystathionine <=> NH3 + Pyruvate + Homocysteine  (cytosol)

16. rxn05938, EC 1.2.7.1
   CoA + Pyruvate + Oxidizedferredoxin => CO2 + Acetyl-CoA + H+ + Reducedferredoxin  (cytosol)

17. Acetyl-CoA:maltose O-acetyltransferase (rxn01133), EC 2.3.1.79
   Acetyl-CoA + Maltose => CoA + Acetyl-maltose  (cytosol)

18. Acetyl-CoA:chloramphenicol O3-acetyltransferase (rxn02199), EC 2.3.1.28
   Acetyl-CoA + Chloramphenicol => CoA + Chloramphenicol 3-acetate  (cytosol)

19. Acyl-CoA:beta-D-galactoside 6-acetyltransferase (rxn06190), EC 2.3.1.18
   Acetyl-CoA + beta-D-Galactoside => CoA + 6-Acetyl-beta-D-galactoside  (cytosol)

20. D-glucose O-acetyltransferase (rxn08607), EC 2.3.1.79
   Acetyl-CoA + D-Glucose => CoA + 6-Acetyl-D-glucose  (cytosol)

21. Acetyl-CoA:histone acetyltransferase (rxn11984), EC 2.3.1.48
   Acetyl-CoA + Histone-L-lysine => CoA + Acetylhistone  (cytosol)

22. acetyl-CoA:phosphinothricin N-acetyltransferase (rxn14279), EC 2.3.1.183
   Acetyl-CoA + Phosphinothricin <=> CoA + N-Acetylphinothricin  (cytosol)

23. L-Glutamate:ferredoxin oxidoreductase (transaminating) (rxn05760), EC 1.4.7.1
   2 L-Glutamate + Oxidizedferredoxin <=> 2-Oxoglutarate + L-Glutamine + 2 H+ + Reducedferredoxin  (cytosol)

24. 4-Hydroxy-L-glutamate:2-oxoglutarate aminotransferase (rxn02339), EC 2.6.1.23, 2.6.1.1
   2-Oxoglutarate + 4-Hydroxy-L-glutamate <=> L-Glutamate + 4-Hydroxy-2-oxoglutarate  (cytosol)

25. 10-Formyltetrahydrofolate:L-glutamate ligase (ADP-forming) (rxn01210), EC 6.3.2.12, 6.3.2.17
   ATP + L-Glutamate + 10-Formyltetrahydrofolate => ADP + Phosphate + H+ + 10-Formyl-THF-L-glutamate  (cytosol)

26. 10-Formyltetrahydrofolyl L-glutamate:L-glutamate gamma-ligase (rxn06882), EC 6.3.2.17
   ATP + L-Glutamate + 10-Formyl-THF-L-glutamate => ADP + Phosphate + H+ + 10-Formyl-THF-polyglutamate  (cytosol)

27. Oxalosuccinate:NADP+ oxidoreductase (decarboxylating) (rxn05794), EC 1.1.1.42
   NADPH + CO2 + 2-Oxoglutarate => NADP + 2 H+ + Oxalosuccinate  (cytosol)

28. 2-oxoglutarate synthase (rev) (rxn05939), EC 1.2.7.3
   CO2 + H+ + Succinyl-CoA + Reducedferredoxin <=> CoA + 2-Oxoglutarate + Oxidizedferredoxin  (cytosol)

29. rxn11732, EC 1.1.1.95
   NADH + 2-Oxoglutarate + H+ => NAD + 2-Hydroxyglutarate  (cytosol)

30. Reduced ferredoxin:H+ oxidoreductase (rxn05759), EC 1.12.7.2
   2 Oxidizedferredoxin + H2 => 2 H+ + 2 Reducedferredoxin  (cytosol)

31. Ferredoxin:NADP+ oxidoreductase (rxn05937), EC 1.18.1.2
   NADP + H+ + Reducedferredoxin <=> NADPH + Oxidizedferredoxin  (cytosol)

32. 2-oxobutanoate:ferredoxin 2-oxidoreductase (CoA-propionylating) (rxn05940), EC 1.2.7.1, 1.2.7.2
   CoA + 2-Oxobutyrate + Oxidizedferredoxin <=> CO2 + H+ + Propionyl-CoA + Reducedferredoxin  (cytosol)

33. Ferredoxin:NAD oxidoreductase (rxn06990), EC 1.18.1.3
   NADH + Oxidizedferredoxin => NAD + H+ + Reducedferredoxin  (cytosol)

34. Phosphoenolpyruvate:protein-L-histidine N-pros-phosphotransferase (rxn06200), EC 2.7.3.9
   Pyruvate + H+ + Protein N-pros-phosphohistidine => Phosphoenolpyruvate + Protein histidine  (cytosol)

35. CTP:pyruvate O2-phosphotransferase (rxn00411), EC 2.7.1.40
   Phosphoenolpyruvate + CDP => Pyruvate + CTP  (cytosol)

36. PDH2 (rxn10951), EC 1.2.7.1
   CoA + Pyruvate + FMN + H+ => CO2 + Acetyl-CoA + FMNH2  (cytosol)

37. TMDSf (rxn11007), EC 2.1.1.45
   5-10-Methylenetetrahydrofolate + dUMP + FMNH2 <=> FMN + Tetrahydrofolate + dTMP  (cytosol)

38. glycine-cleavage system (lipoamide) irreversible, mitochondrial (rxn09498), EC 2.1.2.10
   Tetrahydrofolate + S-aminomethyldihydrolipoamide <=> NH3 + 5-10-Methylenetetrahydrofolate + Dihydrolipoamide  (cytosol)

39. 5-Methyltetrahyfrofolate:(acceptor) oxidoreductase (rxn00909), EC 1.5.1.20, 1.7.99.5
   5-10-Methylenetetrahydrofolate + FADH2 <=> FAD + 5-Methyltetrahydrofolate  (cytosol)

40. 5,10-Methylenetetrahydrofolate:tRNA-UpsiC (rxn06459), EC 2.1.1.74
   5-10-Methylenetetrahydrofolate + FADH2 + tRNA UpsiC => FAD + Tetrahydrofolate + tRNA TpsiC  (cytosol)

41. 4-oxalcitromalate aldolase (rxn12707), EC 4.1.3.17
   4-oxalcitromalate <=> Pyruvate + Oxaloacetate  (cytosol)

42. Hypothetical enzyme (rxn13147)
   H2O + Pyruvate + Glyceraldehyde3-phosphate => Phosphate + CO2 + 1-Deoxy-D-xylulose  (cytosol)

43. thiazole synthesis from xylulose (rxn10816)
   L-Tyrosine + L-Cysteine + 1-Deoxy-D-xylulose => H2O + CO2 + NH3 + Pyruvate + 2 H+ + 4-Methyl-5--2-hydroxyethyl-thiazole + 4-Hydroxy-benzylalcohol  (cytosol)

44. rxn90004, EC 2.7.1.40
   Pyruvate + dCTP <=> Phosphoenolpyruvate + dCDP  (cytosol)

45. UTP:pyruvate O2-phosphotransferase (rxn00460), EC 2.7.1.40
   UDP + Phosphoenolpyruvate => Pyruvate + UTP  (cytosol)

46. rxn90005, EC 2.7.1.40
   Pyruvate + TTP <=> Phosphoenolpyruvate + dTDP  (cytosol)

47. ITP:pyruvate O2-phosphotransferase (rxn00517), EC 2.7.1.40
   Phosphoenolpyruvate + IDP => Pyruvate + ITP  (cytosol)

48. ITP:D-fructose-6-phosphate 1-phosphotransferase (rxn00557), EC 2.7.1.11
   ITP + D-fructose-6-phosphate => IDP + D-fructose-1,6-bisphosphate  (cytosol)

49. adentylate kinase (ITP) (rxn08067), EC 2.7.4.3
   AMP + ITP <=> ADP + IDP  (cytosol)

50. ITP:Sedoheptulose 7-phosphate 1-phosphotransferase (rxn01348), EC 2.7.1.11
   ITP + Sedoheptulose7-phosphate => IDP + Sedoheptulose 1,7-bisphosphate  (cytosol)

51. UTP:D-fructose-6-phosphate 1-phosphotransferase (rxn00556), EC 2.7.1.11
   UTP + D-fructose-6-phosphate => UDP + D-fructose-1,6-bisphosphate  (cytosol)

52. UTP:Sedoheptulose 7-phosphate 1-phosphotransferase (rxn01347), EC 2.7.1.11
   UTP + Sedoheptulose7-phosphate => UDP + Sedoheptulose 1,7-bisphosphate  (cytosol)

53. UDP-N-acetylglucosamine diphosphorylase (rxn09486), EC 2.7.7.23
   UTP + N-Acetyl-D-glucosamine1-phosphate <=> PPi + UDP-N-acetyl-D-galactosamine  (cytosol)

54. UDP-N-acetyl-D-galactosamine pyrophosphohydrolase (periplasm) (rxn09340), EC 3.6.1.45
   H2O + UDP-N-acetyl-D-galactosamine => UMP + N-Acetyl-D-galactosamine 1-phosphate  (cytosol)

55. UDPMurAc(oyl-L-Ala-D-gamma-Glu-L-Lys-D-Ala-D-Ala):undecaprenyl- (rxn03902), EC 2.7.8.13
   Undecaprenylphosphate + UDP-N-acetylmuramoyl-L-alanyl-D-glutamyl-L-lysyl-D-alanyl-D-alanine <=> UMP + N-acetylmuramoyl-L-alanyl-D-glutamyl-L-lysyl-D-alanyl-D-alanine-diphosphoundecaprenol  (cytosol)

56. UDP-N-acetylglucosamine-N-acetylmuramyl-(pentapeptide)pyrophosphoryl-undecaprenol N-acetylglucosamine transferase (rxn03405), EC 2.4.1.227
   UDP-N-acetylglucosamine + N-acetylmuramoyl-L-alanyl-D-glutamyl-L-lysyl-D-alanyl-D-alanine-diphosphoundecaprenol <=> UDP + Undecaprenyl-diphospho-N-acetylmuramoyl-(N-acetylglucosamine)-L-alanyl-D-glutamyl-L-lysyl-D-alanyl-D-alanine  (cytosol)

57. Undecaprenyl-diphospho-N-acetylmuramoyl-(N-acetylglucosamine)- (rxn03406), EC 6.3.1.2
   ATP + NH3 + Undecaprenyl-diphospho-N-acetylmuramoyl-(N-acetylglucosamine)-L-alanyl-D-glutamyl-L-lysyl-D-alanyl-D-alanine => ADP + Phosphate + H+ + Undecaprenyl-diphospho-N-acetylmuramoyl-(N-acetylglucosamine)-L-alanyl-D-glutaminyl-L-lysyl-D-alanyl-D-alanine  (cytosol)

58. 4-hydroxy-benzyl-alcohol dehydrogenase (rxn12239)
   NAD + 4-Hydroxy-benzylalcohol <=> NADH + H+ + p-Hydroxybenzaldehyde  (cytosol)

59. CTP:D-fructose-6-phosphate 1-phosphotransferase (rxn00554), EC 2.7.1.11
   CTP + D-fructose-6-phosphate => CDP + D-fructose-1,6-bisphosphate  (cytosol)

60. CTP:Sedoheptulose 7-phosphate 1-phosphotransferase (rxn01346), EC 2.7.1.11
   CTP + Sedoheptulose7-phosphate => CDP + Sedoheptulose 1,7-bisphosphate  (cytosol)

61. CDP-diacylglycerol synthetase (n-C12:0) (rxn08306), EC 2.7.7.41
   CTP + 1,2-didodecanoyl-sn-glycerol 3-phosphate <=> PPi + CDP-1,2-didodecanoylglycerol  (cytosol)

62. Phosphatidylglycerol synthase (n-C12:0) (rxn09108), EC 2.7.8.5
   Glycerol-3-phosphate + CDP-1,2-didodecanoylglycerol <=> CMP + Phosphatidylglycerophosphate didodecanoyl  (cytosol)

63. CDP-diacylglycerol synthetase (n-C14:0) (rxn08307), EC 2.7.7.41
   CTP + 1,2-ditetradecanoyl-sn-glycerol 3-phosphate <=> PPi + CDP-1,2-ditetradecanoylglycerol  (cytosol)

64. Phosphatidylglycerol synthase (n-C14:0) (rxn09109), EC 2.7.8.5
   Glycerol-3-phosphate + CDP-1,2-ditetradecanoylglycerol <=> CMP + Phosphatidylglycerophosphate ditetradecanoyl  (cytosol)

65. CDP-diacylglycerol synthetase (n-C14:1) (rxn08308), EC 2.7.7.41
   CTP + 1,2-ditetradec-7-enoyl-sn-glycerol 3-phosphate <=> PPi + CDP-1,2-ditetradec-7-enoylglycerol  (cytosol)

66. Phosphatidylglycerol synthase (n-C14:1) (rxn09110), EC 2.7.8.5
   Glycerol-3-phosphate + CDP-1,2-ditetradec-7-enoylglycerol <=> CMP + Phosphatidylglycerophosphate ditetradec-7-enoyl  (cytosol)

67. CDP-diacylglycerol synthetase (n-C16:0) (rxn08309), EC 2.7.7.41
   CTP + 1,2-dihexadecanoyl-sn-glycerol 3-phosphate <=> PPi + CDP-1,2-dihexadecanoylglycerol  (cytosol)

68. Phosphatidylglycerol synthase (n-C16:0) (rxn09111), EC 2.7.8.5
   Glycerol-3-phosphate + CDP-1,2-dihexadecanoylglycerol => CMP + Phosphatidylglycerophosphate dihexadecanoyl  (cytosol)

69. CDP-diacylglycerol synthetase (n-C16:1) (rxn08310), EC 2.7.7.41
   CTP + 1,2-dihexadec-9-enoyl-sn-glycerol 3-phosphate <=> PPi + CDP-1,2-dihexadec-9-enoylglycerol  (cytosol)

70. Phosphatidylglycerol synthase (n-C16:1) (rxn09112), EC 2.7.8.5
   Glycerol-3-phosphate + CDP-1,2-dihexadec-9-enoylglycerol <=> CMP + Phosphatidylglycerophosphate dihexadec-9-enoyl  (cytosol)

71. CDP-diacylglycerol synthetase (n-C18:0) (rxn08311), EC 2.7.7.41
   CTP + 1,2-dioctadecanoyl-sn-glycerol 3-phosphate <=> PPi + CDP-1,2-dioctadecanoylglycerol  (cytosol)

72. Phosphatidylglycerol synthase (n-C18:0) (rxn09113), EC 2.7.8.5
   Glycerol-3-phosphate + CDP-1,2-dioctadecanoylglycerol <=> CMP + Phosphatidylglycerophosphate dioctadecanoyl  (cytosol)

73. CDP-diacylglycerol synthetase (n-C18:1) (rxn08312), EC 2.7.7.41
   CTP + 1,2-dioctadec-11-enoyl-sn-glycerol 3-phosphate <=> PPi + CDP-1,2-dioctadec-11-enoylglycerol  (cytosol)

74. Phosphatidylglycerol synthase (n-C18:1) (rxn09114), EC 2.7.8.5
   Glycerol-3-phosphate + CDP-1,2-dioctadec-11-enoylglycerol <=> CMP + Phosphatidylglycerophosphate dioctadec-11-enoyl  (cytosol)

75. ribonucleoside-triphosphate reductase (CTP) (flavodoxin) (rxn09237)
   CTP + flavodoxin (reduced) <=> H2O + dCTP + flavodoxin (oxidized)  (cytosol)

76. flavodoxin reductase (NADPH) (rxn08519), EC 1.18.1.2
   NADPH + H+ + flavodoxin (oxidized) <=> NADP + flavodoxin (reduced)  (cytosol)

77. ribonucleoside-triphosphate reductase (ATP) (flavodoxin) (rxn09235)
   ATP + flavodoxin (reduced) <=> H2O + dATP + flavodoxin (oxidized)  (cytosol)

78. rxn90003, EC 2.7.2.3
   H+ + dATP + 3-Phosphoglycerate <=> dADP + 1,3-Bisphospho-D-glycerate  (cytosol)

79. rxn90002, EC 2.7.2.3
   H+ + 3-Phosphoglycerate + dGTP <=> 1,3-Bisphospho-D-glycerate + dGDP  (cytosol)

80. mevalonate kinase (ctp) (rxn09616), EC 2.7.1.36
   CTP + Mevalonic acid => CDP + 5-phosphomevalonate  (cytosol)

81. phosphopantothenate-cysteine ligase (rxn10003), EC 6.3.2.5
   CTP + L-Cysteine + 4-phosphopantothenate => Phosphate + H+ + CDP + (R)-4'-Phosphopantothenoyl-L-cysteine  (cytosol)

82. isoheptadecanoyl-phosphatidate cytidylyltransferase (rxn10220), EC 2.7.7.41
   CTP + 1,2-diisoheptadecanoyl-sn-glycerol 3-phosphate <=> PPi + CDP-1,2-diisoheptadecanoylglycerol  (cytosol)

83. isoheptadecanoyl-CDPdiacylglycerol:sn-glycerol-3-phosphate 3-phosphatidyltransferase (rxn10259), EC 2.7.8.5
   Glycerol-3-phosphate + CDP-1,2-diisoheptadecanoylglycerol => CMP + Diisoheptadecanoylphosphatidylglycerophosphate  (cytosol)

84. anteisoheptadecanoyl-phosphatidate cytidylyltransferase (rxn10221), EC 2.7.7.41
   CTP + 1,2-dianteisoheptadecanoyl-sn-glycerol 3-phosphate <=> PPi + CDP-1,2-dianteisoheptadecanoylglycerol  (cytosol)

85. anteisoheptadecanoyl-CDPdiacylglycerol:sn-glycerol-3-phosphate 3-phosphatidyltransferase (rxn10260), EC 2.7.8.5
   Glycerol-3-phosphate + CDP-1,2-dianteisoheptadecanoylglycerol => CMP + Dianteisoheptadecanoylphosphatidylglycerophosphate  (cytosol)

86. isotetradecanoyl-phosphatidate cytidylyltransferase (rxn10222), EC 2.7.7.41
   CTP + 1,2-diisotetradecanoyl-sn-glycerol 3-phosphate <=> PPi + CDP-1,2-diisotetradecanoylglycerol  (cytosol)

87. isotetradecanoyl-CDPdiacylglycerol:sn-glycerol-3-phosphate 3-phosphatidyltransferase (rxn10261), EC 2.7.8.5
   Glycerol-3-phosphate + CDP-1,2-diisotetradecanoylglycerol => CMP + Diisotetradecanoylphosphatidylglycerophosphate  (cytosol)

88. isopentadecanoyl-phosphatidate cytidylyltransferase (rxn10223), EC 2.7.7.41
   CTP + 1,2-diisopentadecanoyl-sn-glycerol 3-phosphate <=> PPi + CDP-1,2-diisopentadecanoylglycerol  (cytosol)

89. isopentadecanoyl-CDPdiacylglycerol:sn-glycerol-3-phosphate 3-phosphatidyltransferase (rxn10262), EC 2.7.8.5
   Glycerol-3-phosphate + CDP-1,2-diisopentadecanoylglycerol => CMP + Diisopentadecanoylphosphatidylglycerophosphate  (cytosol)

90. anteisopentadecanoyl-phosphatidate cytidylyltransferase (rxn10224), EC 2.7.7.41
   CTP + 1,2-dianteisopentadecanoyl-sn-glycerol 3-phosphate <=> PPi + CDP-1,2-dianteisopentadecanoylglycerol  (cytosol)

91. anteisopentadecanoyl-CDPdiacylglycerol:sn-glycerol-3-phosphate 3-phosphatidyltransferase (rxn10263), EC 2.7.8.5
   Glycerol-3-phosphate + CDP-1,2-dianteisopentadecanoylglycerol => CMP + Dianteisopentadecanoylphosphatidylglycerophosphate  (cytosol)

92. isohexadecanoyl-phosphatidate cytidylyltransferase (rxn10225), EC 2.7.7.41
   CTP + 1,2-diisohexadecanoyl-sn-glycerol 3-phosphate <=> PPi + CDP-1,2-diisohexadecanoylglycerol  (cytosol)

93. isohexadecanoyl-CDPdiacylglycerol:sn-glycerol-3-phosphate 3-phosphatidyltransferase (rxn10264), EC 2.7.8.5
   Glycerol-3-phosphate + CDP-1,2-diisohexadecanoylglycerol => CMP + Diisohexadecanoylphosphatidylglycerophosphate  (cytosol)

94. D-xylulose-5-phosphate:thiamin diphosphate (rxn04676), EC 2.2.1.1, 2.2.1.3
   TPP + D-Xylulose5-phosphate <=> Glyceraldehyde3-phosphate + 2-(1,2-Dihydroxyethyl)-TPP  (cytosol)

95. D-Sedoheptulose-7-phosphate:thiamin diphosphate (rxn04678), EC 2.2.1.1
   TPP + Sedoheptulose7-phosphate <=> ribose-5-phosphate + 2-(1,2-Dihydroxyethyl)-TPP  (cytosol)

96. ATP:D-fructose 6-phosphotransferase (rxn00547), EC 2.7.1.1, 2.7.1.4
   ATP + D-Fructose => ADP + D-fructose-6-phosphate  (cytosol)

97. Pyrophosphate:D-fructose-6-phosphate 1-phosphotransferase (rxn00551), EC 2.7.1.90
   PPi + D-fructose-6-phosphate => Phosphate + H+ + D-fructose-1,6-bisphosphate  (cytosol)

98. D-Glucose-6-phosphate ketol-isomerase (rxn00558), EC 5.3.1.9
   D-glucose-6-phosphate <=> D-fructose-6-phosphate  (cytosol)

99. D-Mannose-6-phosphate ketol-isomerase (rxn00559), EC 5.3.1.8
   D-mannose-6-phosphate <=> D-fructose-6-phosphate  (cytosol)

100. Glycerophosphodiester glycerophosphohydrolase (rxn00622), EC 3.1.4.46
   H2O + Glycerophosphodiester => Alcohol + Glycerol-3-phosphate  (cytosol)

101. G3POA_BS (rxn05269), EC 2.3.1.15
   Glycerol-3-phosphate + 0.1 Palmitoyl-CoA + 0.03 strcoa + 0.03 Myristoyl-CoA + 0.07 fa11coa + 0.17 fa12coa + 0.01 fa1coa + 0.2 fa3coa + 0.34 fa4coa + 0.05 fa6coa <=> CoA + 0.01 1ag3p_BS  (cytosol)

102. glycerol-3-phosphate O-acyltransferase (rxn10410), EC 2.3.1.15
   Glycerol-3-phosphate + 0.1 Palmitoyl-CoA + 0.03 strcoa + 0.03 Myristoyl-CoA + 0.07 Iso-C17:0 CoA + 0.17 Anteiso-C17:0 CoA + 0.01 Iso-C14:0 CoA + 0.2 Iso-C15:0 CoA + 0.34 Anteiso-C15:0 CoA + 0.05 Iso-C16:0 CoA <=> CoA + 0.01 1ag3p_BS  (cytosol)

103. glycerol-3-phosphate acyltransferase (C12:0) (rxn08546), EC 2.3.1.15
   Glycerol-3-phosphate + Dodecanoyl-ACP => ACP + 1-dodecanoyl-sn-glycerol 3-phosphate  (cytosol)

104. 1-tetradec-7-enoyl-sn-glycerol 3-phosphate O-acyltransferase (n-C14:1) (rxn08085), EC 2.3.1.51
   Tetradecenoyl-ACP + 1-tetradec-7-enoyl-sn-glycerol 3-phosphate <=> ACP + 1,2-ditetradec-7-enoyl-sn-glycerol 3-phosphate  (cytosol)

105. 1-octadec-7-enoyl-sn-glycerol 3-phosphate O-acyltransferase (n-C18:1) (rxn08089), EC 2.3.1.51
   Octadecenoyl-ACP + 1-octadec-11-enoyl-sn-glycerol 3-phosphate <=> ACP + 1,2-dioctadec-11-enoyl-sn-glycerol 3-phosphate  (cytosol)

106. glycerol-3-phosphate acyltransferase (C14:1) (rxn08548), EC 2.3.1.15
   Glycerol-3-phosphate + Tetradecenoyl-ACP <=> ACP + 1-tetradec-7-enoyl-sn-glycerol 3-phosphate  (cytosol)

107. glycerol-3-phosphate acyltransferase (C18:1) (rxn08552), EC 2.3.1.15
   Glycerol-3-phosphate + Octadecenoyl-ACP <=> ACP + 1-octadec-11-enoyl-sn-glycerol 3-phosphate  (cytosol)

108. Lysophospholipase L1 (2-acylglycerophosphotidate, n-C18:1) (periplasm) (rxn08802), EC 3.1.1.5
   H2O + 1-octadec-11-enoyl-sn-glycerol 3-phosphate => H+ + Glycerol-3-phosphate + octadecenoate  (cytosol)

109. glycerol-3-phosphate acyltransferase (C14:0) (rxn08547), EC 2.3.1.15
   Glycerol-3-phosphate + Myristoyl-ACP => ACP + 1-tetradecanoyl-sn-glycerol 3-phosphate  (cytosol)

110. 1-tetradecanoyl-sn-glycerol 3-phosphate O-acyltransferase (n-C14:0) (rxn08084), EC 2.3.1.51
   Myristoyl-ACP + 1-tetradecanoyl-sn-glycerol 3-phosphate => ACP + 1,2-ditetradecanoyl-sn-glycerol 3-phosphate  (cytosol)

111. Lysophospholipase L1 (2-acylglycerophosphotidate, n-C14:0) (periplasm) (rxn08797), EC 3.1.1.5
   H2O + 1-tetradecanoyl-sn-glycerol 3-phosphate => H+ + Glycerol-3-phosphate + Myristic acid  (cytosol)

112. glycerol-3-phosphate acyltransferase (C16:0) (rxn08549), EC 2.3.1.15
   Glycerol-3-phosphate + Palmitoyl-ACP => ACP + 1-hexadecanoyl-sn-glycerol 3-phosphate  (cytosol)

113. 1-hexadecanoyl-sn-glycerol 3-phosphate O-acyltransferase (n-C16:0) (rxn08086), EC 2.3.1.51
   Palmitoyl-ACP + 1-hexadecanoyl-sn-glycerol 3-phosphate => ACP + 1,2-dihexadecanoyl-sn-glycerol 3-phosphate  (cytosol)

114. Lysophospholipase L1 (2-acylglycerophosphotidate, n-C16:0) (periplasm) (rxn08799), EC 3.1.1.5
   H2O + 1-hexadecanoyl-sn-glycerol 3-phosphate => H+ + Glycerol-3-phosphate + Palmitate  (cytosol)

115. glycerol-3-phosphate acyltransferase (C16:1) (rxn08550), EC 2.3.1.15
   Glycerol-3-phosphate + Hexadecenoyl-ACP => ACP + 1-hexadec-9-enoyl-sn-glycerol 3-phosphate  (cytosol)

116. 1-hexadec-7-enoyl-sn-glycerol 3-phosphate O-acyltransferase (n-C16:1) (rxn08087), EC 2.3.1.51
   Hexadecenoyl-ACP + 1-hexadec-9-enoyl-sn-glycerol 3-phosphate => ACP + 1,2-dihexadec-9-enoyl-sn-glycerol 3-phosphate  (cytosol)

117. Lysophospholipase L1 (2-acylglycerophosphotidate, n-C16:1) (periplasm) (rxn08800), EC 3.1.1.5
   H2O + 1-hexadec-9-enoyl-sn-glycerol 3-phosphate => H+ + Glycerol-3-phosphate + hexadecenoate  (cytosol)

118. glycerol-3-phosphate acyltransferase (C18:0) (rxn08551), EC 2.3.1.15
   Glycerol-3-phosphate + Octadecanoyl-ACP => ACP + 1-octadecanoyl-sn-glycerol 3-phosphate  (cytosol)

119. 1-octadecanoyl-sn-glycerol 3-phosphate O-acyltransferase (n-C18:0) (rxn08088), EC 2.3.1.51
   Octadecanoyl-ACP + 1-octadecanoyl-sn-glycerol 3-phosphate => ACP + 1,2-dioctadecanoyl-sn-glycerol 3-phosphate  (cytosol)

120. Lysophospholipase L1 (2-acylglycerophosphotidate, n-C18:0) (periplasm) (rxn08801), EC 3.1.1.5
   H2O + 1-octadecanoyl-sn-glycerol 3-phosphate => H+ + Glycerol-3-phosphate + ocdca  (cytosol)

121. palmitoyl-glycerol-3-phosphate O-acyltransferase (rxn10202), EC 2.3.1.15
   Glycerol-3-phosphate + Palmitoyl-CoA => CoA + 1-hexadecanoyl-sn-glycerol 3-phosphate  (cytosol)

122. palmitoyl-1-acylglycerol-3-phosphate O-acyltransferase (rxn10211), EC 2.3.1.51
   Palmitoyl-CoA + 1-hexadecanoyl-sn-glycerol 3-phosphate => CoA + 1,2-dihexadecanoyl-sn-glycerol 3-phosphate  (cytosol)

123. myristoyl-glycerol-3-phosphate O-acyltransferase (rxn10203), EC 2.3.1.15
   Glycerol-3-phosphate + Myristoyl-CoA => CoA + 1-tetradecanoyl-sn-glycerol 3-phosphate  (cytosol)

124. myristoyl-1-acylglycerol-3-phosphate O-acyltransferase (rxn10212), EC 2.3.1.51
   Myristoyl-CoA + 1-tetradecanoyl-sn-glycerol 3-phosphate => CoA + 1,2-ditetradecanoyl-sn-glycerol 3-phosphate  (cytosol)

125. isoheptadecanoyl-glycerol-3-phosphate O-acyltransferase (rxn10205), EC 2.3.1.15
   Glycerol-3-phosphate + fa11coa => CoA + 1-isoheptadecanoyl-sn-glycerol 3-phosphate  (cytosol)

126. isoheptadecanoyl-1-acylglycerol-3-phosphate O-acyltransferase (rxn10214), EC 2.3.1.51
   fa11coa + 1-isoheptadecanoyl-sn-glycerol 3-phosphate => CoA + 1,2-diisoheptadecanoyl-sn-glycerol 3-phosphate  (cytosol)

127. anteisoheptadecanoyl-glycerol-3-phosphate O-acyltransferase (rxn10206), EC 2.3.1.15
   Glycerol-3-phosphate + fa12coa => CoA + 1-anteisoheptadecanoyl-sn-glycerol 3-phosphate  (cytosol)

128. anteisoheptadecanoyl-1-acylglycerol-3-phosphate O-acyltransferase (rxn10215), EC 2.3.1.51
   fa12coa + 1-anteisoheptadecanoyl-sn-glycerol 3-phosphate => CoA + 1,2-dianteisoheptadecanoyl-sn-glycerol 3-phosphate  (cytosol)

129. isotetradecanoyl-glycerol-3-phosphate O-acyltransferase (rxn10207), EC 2.3.1.15
   Glycerol-3-phosphate + fa1coa => CoA + 1-isotetradecanoyl-sn-glycerol 3-phosphate  (cytosol)

130. isotetradecanoyl-1-acylglycerol-3-phosphate O-acyltransferase (rxn10216), EC 2.3.1.51
   fa1coa + 1-isotetradecanoyl-sn-glycerol 3-phosphate => CoA + 1,2-diisotetradecanoyl-sn-glycerol 3-phosphate  (cytosol)

131. isopentadecanoyl-glycerol-3-phosphate O-acyltransferase (rxn10208), EC 2.3.1.15
   Glycerol-3-phosphate + fa3coa => CoA + 1-isopentadecanoyl-sn-glycerol 3-phosphate  (cytosol)

132. isopentadecanoyl-1-acylglycerol-3-phosphate O-acyltransferase (rxn10217), EC 2.3.1.51
   fa3coa + 1-isopentadecanoyl-sn-glycerol 3-phosphate => CoA + 1,2-diisopentadecanoyl-sn-glycerol 3-phosphate  (cytosol)

133. anteisopentadecanoyl-glycerol-3-phosphate O-acyltransferase (rxn10209), EC 2.3.1.15
   Glycerol-3-phosphate + fa4coa => CoA + 1-anteisopentadecanoyl-sn-glycerol 3-phosphate  (cytosol)

134. anteisopentadecanoyl-1-acylglycerol-3-phosphate O-acyltransferase (rxn10218), EC 2.3.1.51
   fa4coa + 1-anteisopentadecanoyl-sn-glycerol 3-phosphate => CoA + 1,2-dianteisopentadecanoyl-sn-glycerol 3-phosphate  (cytosol)

135. isohexadecanoyl-glycerol-3-phosphate O-acyltransferase (rxn10210), EC 2.3.1.15
   Glycerol-3-phosphate + fa6coa => CoA + 1-isohexadecanoyl-sn-glycerol 3-phosphate  (cytosol)

136. isohexadecanoyl-1-acylglycerol-3-phosphate O-acyltransferase (rxn10219), EC 2.3.1.51
   fa6coa + 1-isohexadecanoyl-sn-glycerol 3-phosphate => CoA + 1,2-diisohexadecanoyl-sn-glycerol 3-phosphate  (cytosol)

137. fatty-acid-CoA ligase (octadecanoate transport via vectoral Co-A coupling) (rxn08454), EC 6.2.1.3
   ATP + CoA + H+ + ocdca => PPi + AMP + strcoa  (cytosol)

138. stearoyl-1-acylglycerol-3-phosphate O-acyltransferase (rxn10213), EC 2.3.1.51
   strcoa + 1-octadecanoyl-sn-glycerol 3-phosphate => CoA + 1,2-dioctadecanoyl-sn-glycerol 3-phosphate  (cytosol)

139. fatty-acid-CoA ligase (hexadecenoate transport via vectoral Co-A coupling) (rxn08453), EC 6.2.1.3
   ATP + CoA + H+ + hexadecenoate => PPi + AMP + Hexadecenoyl-CoA  (cytosol)

140. fatty-acid-CoA ligase (octadecenoate transport via vectoral Co-A coupling) (rxn08455), EC 6.2.1.3
   ATP + CoA + H+ + octadecenoate => PPi + AMP + Octadecenoyl-CoA  (cytosol)

141. Lysophospholipase L1 (2-acylglycerophosphotidate, n-C14:1) (periplasm) (rxn08798), EC 3.1.1.5
   H2O + 1-tetradec-7-enoyl-sn-glycerol 3-phosphate => H+ + Glycerol-3-phosphate + tetradecenoate  (cytosol)

142. fatty-acid-CoA ligase (tetradecenoate transport via vectoral Co-A coupling) (rxn08451), EC 6.2.1.3
   ATP + CoA + H+ + tetradecenoate => PPi + AMP + Tetradecenoyl-CoA  (cytosol)

143. 1-tetradecanoyl-sn-glycerol 3-phosphate O-acyltransferase (n-C12:0) (rxn08083), EC 2.3.1.51
   Dodecanoyl-ACP + 1-dodecanoyl-sn-glycerol 3-phosphate => ACP + 1,2-didodecanoyl-sn-glycerol 3-phosphate  (cytosol)

144. Lysophospholipase L1 (2-acylglycerophosphotidate, n-C12:0) (periplasm) (rxn08796), EC 3.1.1.5
   H2O + 1-dodecanoyl-sn-glycerol 3-phosphate => H+ + Glycerol-3-phosphate + ddca  (cytosol)

145. fatty-acid-CoA ligase (dodecanoate transport via vectoral Co-A coupling) (rxn08449), EC 6.2.1.3
   ATP + CoA + H+ + ddca => PPi + AMP + Lauroyl-CoA  (cytosol)

146. Glycerone phosphate phosphohydrolase (alkaline optimum) (rxn00743), EC 3.1.3.1
   H2O + Glycerone-phosphate => Phosphate + H+ + Glycerone  (cytosol)

147. Dethiobiotin:sulfur sulfurtransferase (rxn00796), EC 2.8.1.6
   2 S + Dethiobiotin => BIOT + H2S  (cytosol)

148. Biotin:apo-[acetyl-CoA:carbondioxide ligase (ADP-forming)] ligase (rxn06726), EC 6.3.4.15
   ATP + H+ + BIOT + Apo-[acetyl-CoA carboxylase] => PPi + AMP + Holo-[acetyl-CoA carboxylase]  (cytosol)

149. sn-Glycero-3-phospho-1-inositol glycerophosphohydrolase (rxn00889), EC 3.1.4.44, 3.1.4.46
   H2O + sn-glycero-3-Phospho-1-inositol => Glycerol-3-phosphate + L-Inositol  (cytosol)

150. Phenol sulfate sulfohydrolase (rxn00925), EC 3.1.6.1
   H2O + Arylsulfate => Sulfate + H+ + Phenol  (cytosol)

151. S-(5-deoxy-D-ribos-5-yl)-L-homocysteine homocysteine-lyase (rxn00955), EC 4.4.1.21
   H2O + S-Ribosylhomocysteine => D-Ribose + Homocysteine  (cytosol)

152. N-D-ribosylpurine ribohydrolase (rxn01683), EC 3.2.2.1
   H2O + Nebularine <=> D-Ribose + Purine  (cytosol)

153. Purine nucleoside:orthophosphate ribosyltransferase (rxn01684), EC 2.4.2.1
   Phosphate + H+ + Nebularine <=> Purine + Ribose 1-phosphate  (cytosol)

154. Pyrimidine-nucleoside:orthophosphate alpha-D-ribosyltransferase (rxn01650), EC 2.4.2.2
   Phosphate + N-D-Ribosylpyrimidine <=> Pyrimidine + Ribose 1-phosphate  (cytosol)

155. citrate hydro-lyase (rxn00973), EC 4.2.1.3
   Citrate <=> Isocitrate  (cytosol)

156. Lactose 6-phosphate galactohydrolase (rxn01228), EC 3.2.1.23
   H2O + Lactose-6-phosphate => Phosphate + H+ + LACT  (cytosol)

157. Lactose galactohydrolase (rxn00816), EC 3.2.1.108, 3.2.1.23
   H2O + LACT => D-Glucose + Galactose  (cytosol)

158. Amylomaltase (maltohexaose) (rxn08129), EC 2.4.1.25
   Maltose + Maltohexaose <=> D-Glucose + Maltoheptaose  (cytosol)

159. Glucokinase (rxn09502), EC 2.7.1.2
   ATP + D-Glucose => ADP + beta-D-Glucose 6-phosphate  (cytosol)

160. beta-glucosidase (methyl-alpha-D-glucoside) (rxn09978), EC 3.2.1.21
   H2O + alpha-Methyl-D-glucoside <=> D-Glucose + Methanol  (cytosol)

161. beta-glucosidase (rxn09979), EC 3.2.1.21
   H2O + beta-Methylglucoside <=> D-Glucose + Methanol  (cytosol)

162. aldose-1-epimerase (rxn08582), EC 5.1.3.3
   beta D-Galactose <=> Galactose  (cytosol)

163. Isomaltose 6-alpha-D-glucanohydrolase (rxn01259), EC 3.2.1.10
   H2O + Brachiose => 2 D-Glucose  (cytosol)

164. N-Sulfo-D-glucosamine sulfohydrolase (rxn01441), EC 3.10.1.1
   H2O + N-Sulfo-D-glucosamine => Sulfate + GLUM  (cytosol)

165. 3-Hydroxy-2-methylpropanoate:NAD+ oxidoreductase (rxn01480), EC 1.1.1.31, 1.1.1.35
   NADH + H+ + 3-Oxo-2-methylpropanoate => NAD + 3-Hydroxyisobutyrate  (cytosol)

166. Pyrimidine-5'-nucleotide phosphoribo(deoxyribo)hydrolase (rxn01562), EC 3.2.2.10
   H2O + Pyrimidine 5'-nucleotide => 3 H+ + ribose-5-phosphate + Pyrimidine  (cytosol)

167. N-D-Ribosylpyrimidine ribohydrolase (rxn01563), EC 3.2.2.8
   H2O + N-D-Ribosylpyrimidine => H+ + D-Ribose + Pyrimidine  (cytosol)

168. ATP:streptomycin 3''-adenylyltransferase (rxn01594), EC 2.7.7.47
   ATP + Streptomycin => PPi + 3''-Adenylylstreptomycin  (cytosol)

169. NTP phosphohydrolase (rxn01666), EC 3.6.1.15
   H2O + NTP => Phosphate + H+ + NDP  (cytosol)

170. Shikimate:NADP+ 5-oxidoreductase (rxn01741), EC 1.1.1.25
   NADPH + H+ + 5-Dehydroshikimate => NADP + Shikimate  (cytosol)

171. O-Succinyl-L-homoserine succinate-lyase (adding cysteine) (rxn01816), EC 2.5.1.48, 4.2.99.9
   Succinate + Cystathionine <=> L-Cysteine + O-Succinyl-L-homoserine  (cytosol)

172. NG,NG-Dimethyl-L-arginine dimethylamidohydrolase (rxn01819), EC 3.5.3.18
   H2O + NG,NG-Dimethyl-L-arginine => Citrulline + (CH3)2NH  (cytosol)

173. 2-Acyl-sn-glycero-3-phosphocholine acylhydrolase (rxn01982), EC 3.1.1.5
   H2O + 3-Lysolecithin => Carboxylic acid + H+ + Glycerophosphocholine  (cytosol)

174. (R)-10-Hydroxystearate 10-hydro-lyase (rxn02023), EC 4.2.1.53
   H2O + Oleate => (R)-10-Hydroxystearate  (cytosol)

175. D-O-Phosphoserine phosphohydrolase (rxn02046), EC 3.1.3.3
   H2O + D-O-Phosphoserine => Phosphate + H+ + D-Serine  (cytosol)

176. 2-Propyn-1-al:NAD+ oxidoreductase (rxn02106), EC 1.2.1.3
   H2O + NAD + 2-Propyn-1-al => NADH + 2 H+ + Propynoate  (cytosol)

177. 2-Acetolactate methylmutase (rxn02187), EC 5.4.99.3, 1.1.1.86
   2-Oxo-3-hydroxyisovalerate => ALCTT  (cytosol)

178. 3'-Ribonucleotide phosphohydrolase (rxn02195), EC 3.1.3.6
   H2O + 3'-Ribonucleotide => Phosphate + H+ + Ribonucleoside  (cytosol)

179. 1-Palmitoylglycerol-3-phosphate:NADP+ oxidoreductase (rxn02410), EC 1.1.1.101
   NADPH + H+ + Palmitoylglycerone phosphate => NADP + 1-Palmitoylglycerol 3-phosphate  (cytosol)

180. Nucleoside-2',3'-cyclic-phosphate 3'-nucleotidohydrolase (rxn02454), EC 3.1.4.16
   H2O + 2',3'-Cyclic nucleotide => Nucleoside 3'-phosphate  (cytosol)

181. Galactosylglycerol galactohydrolase (rxn02581), EC 3.2.1.23
   H2O + Galactosylglycerol => Glycerol + Galactose  (cytosol)

182. Digalactosylceramide galactohydrolase (rxn02822), EC 3.2.1.22
   H2O + Digalactosylceramide => Galactose + Cerebroside  (cytosol)

183. N-Acetylmuramoyl-Ala amidohydrolase (rxn02875), EC 3.5.1.28
   H2O + N-Acetylmuramoyl-Ala <=> L-Alanine + N-Acetyl-D-muramoate  (cytosol)

184. N-Acetylmuramoyl-Ala amidohydrolase (rxn14346), EC 3.5.1.28
   H2O + N-Acetylmuramoyl-Ala <=> L-Alanine + N-Acetylmuramate  (cytosol)

185. Trihexosylceramide N-acetylhexosaminohydrolase (rxn02922), EC 3.2.1.52
   H2O + Globoside => N-Acetyl-D-chondrosamine + Trihexosylceramide  (cytosol)

186. (S)-4-Amino-5-oxopentanoate:NADP+ 5-oxidoreductase (rxn02990), EC 1.2.1.41
   NADP + Phosphate + L-Glutamate1-semialdehyde <=> NADPH + L-Glutamyl 1-phosphate  (cytosol)

187. Androstan-3alpha,17beta-diol:NAD+ oxidoreductase (rxn03008), EC 1.1.1.53
   NADH + H+ + Androstanolone => NAD + Androstan-3alpha,17beta-diol  (cytosol)

188. Glycodeoxycholate amidohydrolase (rxn03094), EC 3.5.1.24
   H2O + Glycodeoxycholate <=> Glycine + Deoxycholate  (cytosol)

189. glycine-cleavage complex (lipoamide), mitochondrial (rxn09499), EC 1.4.4.2
   Glycine + H+ + Lipoamide <=> CO2 + S-aminomethyldihydrolipoamide  (cytosol)

190. Taurodeoxycholate amidohydrolase (rxn03095), EC 3.5.1.24
   H2O + Taurodeoxycholate <=> Taurine + Deoxycholate  (cytosol)

191. 1-(1-Alkenyl)-sn-glycero-3-phosphocholine acylhydrolase (rxn03102), EC 3.1.1.5
   H2O + 1-Alkenylglycerophosphocholine => H+ + Glycerophosphocholine + Alkenate  (cytosol)

192. 3alpha,7alpha-Dihydroxy-5beta-cholestan-26-al:NAD+ oxidoreductase (rxn03106), EC 1.2.1.3
   H2O + NAD + 3alpha,7alpha-Dihydroxy-5beta-cholestan-26-al => NADH + 2 H+ + 3alpha,7alpha-Dihydroxy-5beta-cholestanate  (cytosol)

193. 11beta-Hydroxyandrost-4-ene-3,17-dione:NADP+ 11-oxidoreductase (rxn03255), EC 1.1.1.146
   NADH + H+ + Adrenosterone => NAD + 4-Androsten-11beta-ol-3,17-dione  (cytosol)

194. ATP:L-methione S-adenosyltransferase (rxn03264), EC 2.5.1.6
   H2O + ATP + Selenomethionine <=> Phosphate + PPi + Se-Adenosylselenomethionine  (cytosol)

195. Tetrahydrocorticosterone:NADP+ 11-oxidoreductase (rxn03309), EC 1.1.1.146
   NADH + H+ + 5beta-Pregnane-3alpha,21-diol-11,20-dione => NAD + Tetrahydrocorticosterone  (cytosol)

196. Se-Adenosylselenohomocysteine hydrolase (rxn03378), EC 3.3.1.1
   H2O + Se-Adenosylselenohomocysteine <=> Adenosine + Selenohomocysteine  (cytosol)

197. Bilirubin beta-diglucuronide glucuronosohydrolase (rxn03387), EC 3.2.1.31
   2 H2O + 4 H+ + Bilirubin-bisglucuronoside => 2 Glucuronate + D-Urobilinogen  (cytosol)

198. Bilirubin beta-diglucuronide glucuronosohydrolase (rxn11641), EC 1.-.-.-, 3.2.1.31
   2 H2O + 6 H+ + Bilirubin-bisglucuronoside + Donor <=> 2 Glucuronate + D-Urobilinogen + Oxidized donor  (cytosol)

199. Undecaprenyl-diphospho-N-acetylmuramoyl-(N-acetylglucosamine)- (rxn03409), EC 6.3.1.2
   ATP + NH3 + Undecaprenyl-diphospho-N-acetylmuramoyl--N-acetylglucosamine-L-ala-D-glu-meso-2-6-diaminopimeloyl-D-ala-D-ala => ADP + Phosphate + H+ + Undecaprenyl-diphospho-N-acetylmuramoyl-(N-acetylglucosamine)-L-alanyl-D-glutaminyl-meso-2,6-diaminopimeloyl-D-alanyl-D-alanine  (cytosol)

200. Gal-beta1->3GalNAc-beta1->4Gal-beta1->4Glc-beta1->1'Cer (rxn03462), EC 3.2.1.23
   H2O + GA1 => Galactose + GA2  (cytosol)

201. beta-D-Galactosyl-1,4-beta-D-glucosylceramide (rxn02495), EC 3.2.1.52
   H2O + GA2 => N-Acetyl-D-chondrosamine + LacCer  (cytosol)

202. Acylneuraminyl hydrolase (rxn03465), EC 3.2.1.18
   H2O + GQ1 => Neu5Ac + GT1b  (cytosol)

203. rxn03467, EC 3.2.1.18
   H2O + GT1b => Neu5Ac + GD1b  (cytosol)

204. ADPglucose:sn-glycerol-3-phosphate 2-beta-D-glucosyltransferase (rxn03553), EC 1.2.1.3
   H2O + 3-Chloroallyl aldehyde => 3 H+ + cis-3-Chloroacrylic acid  (cytosol)